One subsystem of 1359168.3 (emmamglass/ProbioticsAndWomensHealth), a genome-scale metabolic model of Orientia chuto str. Dubai: 3 reactions and 1 gene.
The model file names no subsystems; reactions are grouped by the subsystem or pathway that their identifiers have in BiGG, VMH, KEGG or MetaCyc, so a group may be only a fragment of its pathway.
The model names genes by KEGG entries, such as dex:HWD60_13890. These are probably homologs, not this organism's own genes.

reaction | equation | compartment | EC | gene rule | PMID
(S)-3-Hydroxyisobutyryl-CoA hydro-lyase | Methacrylyl-CoA + H2O <-> (S)-3-Hydroxyisobutyryl-CoA | cytosol | 4.2.1.17 | dex:HWD60_13890 | -
Enoyl-Coa Hydratase, 3-Hydroxyisovaleryl-Coa Forming | Dimethylacryloyl-CoA + H2O <-> 3-Hydroxyisovaleryl-CoA | cytosol | 4.2.1.17 | dex:HWD60_13890 | -
Unsaturated Acyl-Coa Hydratase | 2-methyl-3-hydroxy-butyryl-CoA <-> Tiglyl-CoA + H2O | cytosol | 4.2.1.17 | dex:HWD60_13890 | -

Subsystem: Valine, leucine and isoleucine degradation